Alanine, aspartate and glutamate metabolism in Caldisphaera lagunensis DSM 15908
Subsystem of KBase model GCF_000317795.1, a genome-scale metabolic model of Caldisphaera lagunensis DSM 15908. It holds 8 reactions and 8 genes.
The model file names no subsystems; reactions are grouped by the subsystem or pathway that their identifiers have in BiGG, VMH, KEGG or MetaCyc, so a group may be only a fragment of its pathway.

1. L-Alanine:NAD+ oxidoreductase (deaminating), EC 1.4.1.1
   NADH + NH3 + Pyruvate + H+ -> H2O + NAD + L-Alanine  (cytosol)
   KEGG R00396

2. L-Alanine:glyoxylate aminotransferase, EC 2.6.1.44
   Pyruvate + Glycine -> L-Alanine + Glyoxalate  (cytosol)
   KEGG R00369

3. L-glutamine:D-fructose-6-phosphate isomerase (deaminating), EC 2.6.1.16
   L-Glutamine + D-fructose-6-phosphate <-> L-Glutamate + D-Glucosamine phosphate  (cytosol)
   Genes: glmS
   KEGG R00768

4. L-Glutamate:NAD+ oxidoreductase (deaminating), EC 1.4.1.2, 1.4.1.3, 1.4.1.4
   H2O + NAD + L-Glutamate <-> NADH + NH3 + 2-Oxoglutarate + H+  (cytosol)
   Genes: CALAG_RS01735
   KEGG R00243

5. L-Glutamate:NADP+ oxidoreductase (deaminating), EC 1.4.1.3, 1.4.1.4
   H2O + NADP + L-Glutamate <-> NADPH + NH3 + 2-Oxoglutarate + H+  (cytosol)
   Genes: CALAG_RS01735
   KEGG R00248

6. L-Aspartate:2-oxoglutarate aminotransferase, EC 2.6.1.1
   2-Oxoglutarate + L-Aspartate <-> L-Glutamate + Oxaloacetate  (cytosol)
   Genes: CALAG_RS03835 and CALAG_RS03315 and CALAG_RS03440 and CALAG_RS03325
   KEGG R00355

7. L-Glutamate:ammonia ligase (ADP-forming), EC 6.3.1.2
   ATP + NH3 + L-Glutamate -> ADP + Phosphate + L-Glutamine + H+  (cytosol)
   Genes: glnA
   KEGG R00253

8. L-Glutamate:NADP+ oxidoreductase (transaminating), EC 1.4.1.13
   NADP + 2 L-Glutamate <-> NADPH + 2-Oxoglutarate + L-Glutamine + H+  (cytosol)
   Genes: CALAG_RS04950
   KEGG R00114

Genes: glmS, CALAG_RS01735, glnA, CALAG_RS03835, CALAG_RS03315, CALAG_RS03440, CALAG_RS03325, CALAG_RS04950